Neurofascin interactions

Organism: Drosophila melanogaster
Source: Reactome R-DME-447043

Inferred computationally, by protein orthology, from the curated human pathway; names of forms and residue numbers follow that pathway's proteins.

Evidence (PubMed): 19356150, 10662501

Parent pathway: L1CAM interactions

Steps (the source gives no order):

(1) Trans-homodimerization of Neurofascin
Equation: Homologues of NFASC + Neurofascin:Ankyrin-G complex => Trans neurofascin dimer:ankyrin-G
Location: plasma membrane
Where:
  Homologues of NFASC = any of boi(25-1347), NFASC (ihog)
  Neurofascin:Ankyrin-G complex = complex of Ank, Homologues of NFASC
  Trans neurofascin dimer:ankyrin-G = complex of Homologues of NFASC, Neurofascin:Ankyrin-G complex
Evidence (PubMed): 9371782, 9804856

(2) Neurofascin interacts with syntenin-1
Equation: SDCBP (CG31342) [cytosol] + Homologues of NFASC [plasma membrane] => Neurofascin:Syntenin-1 complex [plasma membrane]
Where:
  Neurofascin:Syntenin-1 complex = complex of SDCBP (CG31342), Homologues of NFASC
Evidence (PubMed): 11152476

(3) Neurofascin and NrCAM heterodimerization
Equation: Homologues of NRCAM + Homologues of NFASC => NFASC:NRCAM
Location: plasma membrane
Where:
  Homologues of NRCAM = any of boi(25-1304), NRCAM (ihog)
  NFASC:NRCAM = complex of Homologues of NRCAM, Homologues of NFASC
Evidence (PubMed): 8922386

Participating genes (4): Ank, CG31342, boi, ihog